UDP-N-acetyl-alpha-D-glucosamine biosynthesis in Pseudobacillus wudalianchiensis

Class: Nucleotide-sugar biosynthesis. Proteins placed by automatic annotation (unreviewed entries).

Sub-pathway: UDP-N-acetyl-alpha-D-glucosamine from N-acetyl-alpha-D-glucosamine 1-phosphate
Step 1 of 1: UDP-N-acetylglucosamine diphosphorylase (EC 2.7.7.23); glucosamine-1-phosphate N-acetyltransferase (EC 2.3.1.157). Genes: glmU (A8F95_20915, A0A1B9B680)
  N-acetyl-alpha-D-glucosamine 1-phosphate + UTP + H(+) = UDP-N-acetyl-alpha-D-glucosamine + diphosphate [RHEA:13509]
  alpha-D-glucosamine 1-phosphate + acetyl-CoA = N-acetyl-alpha-D-glucosamine 1-phosphate + CoA + H(+) [RHEA:13725]
